1,4-dihydroxy-2-naphthoate biosynthesis in Propionibacterium acidifaciens F0233

Class: Quinol/quinone metabolism. Proteins placed by automatic annotation (unreviewed entries).

Sub-pathway: 1,4-dihydroxy-2-naphthoate from chorismate
Step 6 of 7: 1,4-dihydroxy-2-naphthoyl-CoA synthase (EC 4.1.3.36). Genes: menB (HMPREF0682_0308, U2PLF2)
  2-succinylbenzoyl-CoA + H(+) = 1,4-dihydroxy-2-naphthoyl-CoA + H2O [RHEA:26562]
